Organism: Spirodela polyrhiza
Source: MapMan bin assignment (MapMan store resource 545)

Class I interference-sensitive pathway (15):
spipo0g0069400, spipo0g0075100, spipo11g0033600, spipo12g0029600, spipo13g0037700, spipo14g0035900, spipo14g0048400, spipo15g0011500, spipo1g0033600, spipo21g0008400, spipo31g0013400, spipo3g0039100, spipo3g0043700, spipo4g0084300, spipo8g0051800

Class II interference-insensitive pathway (8):
spipo2g0080800, spipo17g0017800, spipo2g0080700, spipo4g0042100, spipo6g0006300, spipo1g0035500, spipo25g0010700, spipo5g0039600

RTR Holliday junction dissolution complex (4):
spipo13g0011100, spipo24g0020200, spipo4g0056900, spipo9g0012000

FANCM-MHF DNA remodeling complex (3):
spipo7g0050000, spipo9g0042900, spipo9g0066100

FIGL1-FLIP regulator complex (3):
spipo9g0062100, spipo16g0044300, spipo11g0030200

MapMan bin: Cell division > meiotic recombination > meiotic crossover
Identifier: 13.3.5
Parent bin: Cell division > meiotic recombination
Child terms with annotated genes: Cell division > meiotic recombination > meiotic crossover > class I interference-sensitive crossover pathway (15); Cell division > meiotic recombination > meiotic crossover > class II interference-insensitive crossover pathway (8); Cell division > meiotic recombination > meiotic crossover > RTR Holliday junction dissolution complex (4); Cell division > meiotic recombination > meiotic crossover > FANCM-MHF DNA remodeling complex (3); Cell division > meiotic recombination > meiotic crossover > FIGL1-FLIP meiotic crossover regulator complex (3)
